One subsystem of Clostridium_fungisolvens_TW1 (FreilichLab/Supplementary_methanogenesis), a genome-scale metabolic model of Clostridium fungisolvens: 6 reactions and 6 genes.
The model file names no subsystems; reactions are grouped by the subsystem or pathway that their identifiers have in BiGG, VMH, KEGG or MetaCyc, so a group may be only a fragment of its pathway.

- L-Aspartate + H+ -> beta-Alanine + CO2 in the cytosol_0. L aspartate 1 carboxy lyase beta alanine forming (EC 4.1.1.11, 4.1.1.15), encoded by fig_6666666_901739_peg_2177 or fig_6666666_901739_peg_2873.
- Pantoate + beta-Alanine + ATP -> AMP + PAN + PPi in the cytosol_0. Pantoate beta alanine ligase AMP forming (EC 6.3.2.1), encoded by fig_6666666_901739_peg_2176.
- NADH + beta-Alanine + 2 H+ <-> NAD + 3-Aminopropanal + H2O in the cytosol_0. 3 aminopropanal NAD plus oxidoreductase (EC 1.2.1.-, 1.2.1.19, 1.2.1.3), encoded by fig_6666666_901739_peg_639.
- NH3 + 3-Aminopropanal + H2O2 -> 1,3-Propanediamine + O2 + H2O in the cytosol_0. primary amine oxidase (EC 1.4.3.21, 1.4.3.22, 1.4.3.6), no gene assigned.
- N-Acetyl-beta-alanine + H2O <-> beta-Alanine + Acetate in the cytosol_0. N-Acetyl-beta-alanine amidohydrolase (EC 3.5.1.21), encoded by fig_6666666_901739_peg_3450.
- beta-Alanyl-CoA <-> Acrylyl-CoA + NH3 in the cytosol_0. beta alanyl CoA ammonia lyase acryloyl CoA forming (EC 4.3.1.6), encoded by fig_6666666_901739_peg_3761.

Genes: fig_6666666_901739_peg_2176, fig_6666666_901739_peg_639, fig_6666666_901739_peg_2177, fig_6666666_901739_peg_2873, fig_6666666_901739_peg_3761, fig_6666666_901739_peg_3450

Subsystem: beta-Alanine metabolism